Organism: Elaeis guineensis
Source: MapMan bin assignment (PLAZA 5.0)

Genes assigned to this bin (1):
- p5.00_sc00388_p0002

MapMan bin: Protein modification > glycosylation > O-linked glycosylation > hydroxyproline O-linked glycosylation > arabinosyltransferase (XEG113)
Identifier: 18.1.2.1.3
Parent bin: Protein modification > glycosylation > O-linked glycosylation > hydroxyproline O-linked glycosylation
